A KEGG organism pathway
Organism: Macaca mulatta (rhesus monkey) (Eukaryotes > Animals > Mammals > Primates)
Projected from a reference pathway through KEGG orthologs, so not all of it need apply to this organism.

Reaction sequence 1
1. Ammonia => Carbamoyl phosphate. 2 ATP + Ammonia + CO2 + H2O <=> 2 ADP + Orthophosphate + Carbamoyl phosphate (R00149, EC 6.3.4.16). Catalysed by carbamoyl-phosphate synthase (ammonia): CPS1 (711806).
2. Carbamoyl phosphate + L-Ornithine => L-Citrulline. Carbamoyl phosphate + L-Ornithine <=> Orthophosphate + L-Citrulline (R01398, EC 2.1.3.3). Catalysed by ornithine carbamoyltransferase: OTC (698428).
3. L-Citrulline + L-Aspartate => N-(L-Arginino)succinate. ATP + L-Citrulline + L-Aspartate <=> AMP + Diphosphate + N-(L-Arginino)succinate (R01954, EC 6.3.4.5). Catalysed by argininosuccinate synthase: 702037, ASS1 (716168).
4. N-(L-Arginino)succinate => L-Arginine + Fumarate. N-(L-Arginino)succinate <=> Fumarate + L-Arginine (R01086, EC 4.3.2.1). Catalysed by argininosuccinate lyase: ASL (697109).
5. L-Arginine => L-Ornithine + Urea. L-Arginine + H2O <=> L-Ornithine + Urea (R00551, EC 3.5.3.1). Catalysed by arginase: ARG1 (710410), ARG2 (711033).

Reaction sequence 2 (genes listed for only part of it)
1. Ammonia => L-Glutamine. ATP + L-Glutamate + Ammonia <=> ADP + Orthophosphate + L-Glutamine (R00253, EC 6.3.1.2). Catalysed by glutamine synthetase: GLUL (715952).
2. L-Glutamine => Carbamoyl phosphate. 2 ATP + L-Glutamine + HCO3- + H2O <=> 2 ADP + Orthophosphate + L-Glutamate + Carbamoyl phosphate (R00575, EC 6.3.5.5). Catalysed by carbamoyl-phosphate synthase / aspartate carbamoyltransferase / dihydroorotase: CAD (699460).
3. Carbamoyl phosphate => L-Citrulline. Reaction R01398 (OTC), as in step 2 of reaction sequence 1.
4. L-Citrulline => N-(L-Arginino)succinate. Reaction R01954 (702037, ASS1), as in step 3 of reaction sequence 1.
5. N-(L-Arginino)succinate => L-Arginine. Reaction R01086 (ASL), as in step 4 of reaction sequence 1.
6. L-Arginine => CO2 + Ammonia. Reaction R13308. No gene is listed for this step.

Further reactions
* L-Glutamate => N-Acetyl-L-glutamate. Acetyl-CoA + L-Glutamate <=> CoA + N-Acetyl-L-glutamate (R00259, EC 2.3.1.1). Catalysed by N-acetylglutamate synthase: NAGS (714102).
* N-Acetylornithine => L-Ornithine. N-Acetylornithine + H2O <=> Acetate + L-Ornithine (R00669, EC 3.5.1.14). Catalysed by aminoacylase: 100425407, 698851.
* L-Glutamate <=> Ammonia. L-Glutamate + NAD+ + H2O <=> 2-Oxoglutarate + Ammonia + NADH + H+ (R00243, EC 1.4.1.3). Catalysed by glutamate dehydrogenase (NAD(P)+): GLUD1 (693461), 697678.
* L-Glutamate <=> Ammonia. L-Glutamate + NADP+ + H2O <=> 2-Oxoglutarate + Ammonia + NADPH + H+ (R00248, EC 1.4.1.3). Catalysed by glutamate dehydrogenase (NAD(P)+): GLUD1, 697678.
* L-Arginine <=> L-Citrulline. 2 L-Arginine + 4 Oxygen + 3 NADPH + 3 H+ <=> 2 Nitric oxide + 2 L-Citrulline + 3 NADP+ + 4 H2O (R00557, EC 1.14.13.39). Catalysed by nitric-oxide synthase, brain: NOS1 (693781); nitric-oxide synthase, inducible: 114673005, NOS2 (706921); nitric-oxide synthase, endothelial: NOS3 (714231).
* L-Glutamine => Ammonia. L-Glutamine + H2O <=> L-Glutamate + Ammonia (R00256, EC 3.5.1.2, 6.3.5.5). Catalysed by glutaminase: GLS (693520), GLS2 (712962); carbamoyl-phosphate synthase / aspartate carbamoyltransferase / dihydroorotase: CAD.
* 2-Oxoglutarate => L-Glutamate. L-Alanine + 2-Oxoglutarate <=> Pyruvate + L-Glutamate (R00258, EC 2.6.1.2). Catalysed by alanine transaminase: GPT (703122), GPT2 (716305).
* 2-Oxoglutarate => L-Glutamate. L-Aspartate + 2-Oxoglutarate <=> Oxaloacetate + L-Glutamate (R00355, EC 2.6.1.1). Catalysed by aspartate aminotransferase, cytoplasmic: GOT1L1 (703277), GOT1 (708434); aspartate aminotransferase, mitochondrial: GOT2 (707896).

Compounds on the reference map, across all species
CO2; Ammonia; L-Glutamate; 2-Oxoglutarate; L-Aspartate; L-Arginine; L-Glutamine; L-Ornithine; Urea; Fumarate; Carbamoyl phosphate; HCO3-; L-Citrulline; N-Acetylornithine; N-Acetyl-L-glutamate; Urea-1-carboxylate; N-Acetyl-L-glutamate 5-semialdehyde; N-(L-Arginino)succinate; N-Acetyl-L-glutamate 5-phosphate; N-Acetyl-L-citrulline; LysW-L-glutamate; LysW-L-glutamyl 5-phosphate; LysW-L-glutamate 5-semialdehyde; LysW-L-ornithine

Name of this pathway: Arginine biosynthesis - Macaca mulatta (rhesus monkey)
KEGG pathway mcc00220
Class: Metabolism > Amino acid metabolism

Modules complete in this genome
* Urea cycle (M00029)
* Arginine biosynthesis, ornithine => arginine (M00844)

Related pathways
* Citrate cycle (TCA cycle); Pyrimidine metabolism; Alanine, aspartate and glutamate metabolism; Arginine and proline metabolism; D-Amino acid metabolism; Nitrogen metabolism
